# Lysine degradation - Nelumbo nucifera (sacred lotus)
KEGG pathway nnu00310
Organism: Nelumbo nucifera (sacred lotus) (Eukaryotes > Plants > Eudicots > Lotus family)
Genes are placed on KEGG's reference pathway by orthology. The organism may not use every step.
Class: Metabolism > Amino acid metabolism

Reactions:
  Crotonoyl-CoA => (S)-3-Hydroxybutanoyl-CoA. (S)-3-Hydroxybutanoyl-CoA <=> Crotonoyl-CoA + H2O (R03026, EC 4.2.1.17). Catalysed by enoyl-CoA hydratase: ECHIA (104598738).
  Acetoacetyl-CoA => Acetyl-CoA. 2 Acetyl-CoA <=> CoA + Acetoacetyl-CoA (R00238, EC 2.3.1.9). Catalysed by acetyl-CoA C-acetyltransferase: 104594265, 104605063.
  2-Oxoadipate => (R)-2-Hydroxyglutarate. 2-Oxoadipate + Oxygen <=> (R)-2-Hydroxyglutarate + CO2 (R13011, EC 1.13.11.93). Catalysed by 2-oxoadipate dioxygenase/decarboxylase: 104596811.
  L-2-Aminoadipate 6-semialdehyde => L-2-Aminoadipate. L-2-Aminoadipate 6-semialdehyde + NAD+ + H2O <=> L-2-Aminoadipate + NADH + H+ (R03102, EC 1.2.1.31). Catalysed by aldehyde dehydrogenase family 7 member A1: ALDH7B4 (104600531).
  L-2-Aminoadipate 6-semialdehyde => L-2-Aminoadipate. L-2-Aminoadipate 6-semialdehyde + NADP+ + H2O <=> L-2-Aminoadipate + NADPH + H+ (R03103, EC 1.2.1.31). Catalysed by aldehyde dehydrogenase family 7 member A1: ALDH7B4.
  [Dihydrolipoyllysine-residue succinyltransferase] S-glutaryldihydrolipoyllysine => Glutaryl-CoA. Glutaryl-CoA + Enzyme N6-(dihydrolipoyl)lysine <=> CoA + [Dihydrolipoyllysine-residue succinyltransferase] S-glutaryldihydrolipoyllysine (R02571, EC 2.3.1.61). Catalysed by 2-oxoglutarate dehydrogenase E2 component (dihydrolipoamide succinyltransferase): 104588306, 104596619, 104598431.
  Enzyme N6-(dihydrolipoyl)lysine => Enzyme N6-(lipoyl)lysine. Enzyme N6-(dihydrolipoyl)lysine + NAD+ <=> Enzyme N6-(lipoyl)lysine + NADH + H+ (R07618, EC 1.8.1.4). Catalysed by dihydrolipoyl dehydrogenase: 104593915, 104593916, 104598802, 104605099.
  L-Pipecolate => (S)-2,3,4,5-Tetrahydropyridine-2-carboxylate. L-Pipecolate + Oxygen <=> (S)-2,3,4,5-Tetrahydropyridine-2-carboxylate + Hydrogen peroxide (R02204, EC 1.5.3.7). Catalysed by sarcosine oxidase / L-pipecolate oxidase: 104609076.
  Protein lysine => Protein N6-methyl-L-lysine. Protein lysine + S-Adenosyl-L-methionine <=> Protein N6-methyl-L-lysine + S-Adenosyl-L-homocysteine (R03875, EC 2.1.1.354, 2.1.1.355, 2.1.1.356, 2.1.1.357, 2.1.1.368, 2.1.1.369, 2.1.1.60). Catalysed by [histone H3]-lysine9 N-trimethyltransferase EHMT: 104589448, SUVH4 (104591863), 104600986, 104602742; [histone H3]-lysine4/36 N-trimethyltransferase SMYD: SDG37 (104608545); [histone H3]-lysine27 N-trimethyltransferase EZH2: SWN (104598779); [histone H3]-lysine36 N-dimethyltransferase SETMAR: 104588683; calmodulin-lysine N-methyltransferase: 104604224; [histone H3]-lysine4 N-trimethyltransferase ATXR3: 104585741, 104604951; [histone H3]-lysine9 N-dimethyltransferase: 104593573; [histone H3]-lysine27 N-methyltransferase: 104590330, ATXR6 (104594264).
  Protein N6-methyl-L-lysine => Protein N6,N6-dimethyl-L-lysine. S-Adenosyl-L-methionine + Protein N6-methyl-L-lysine <=> S-Adenosyl-L-homocysteine + Protein N6,N6-dimethyl-L-lysine (R04866, EC 2.1.1.354, 2.1.1.355, 2.1.1.356, 2.1.1.357, 2.1.1.368, 2.1.1.60). Catalysed by [histone H3]-lysine9 N-trimethyltransferase EHMT: 104589448, SUVH4, 104600986, 104602742; [histone H3]-lysine4/36 N-trimethyltransferase SMYD: SDG37; [histone H3]-lysine27 N-trimethyltransferase EZH2: SWN; [histone H3]-lysine36 N-dimethyltransferase SETMAR: 104588683; calmodulin-lysine N-methyltransferase: 104604224; [histone H3]-lysine4 N-trimethyltransferase ATXR3: 104585741, 104604951; [histone H3]-lysine9 N-dimethyltransferase: 104593573.
  Protein N6,N6-dimethyl-L-lysine => Protein N6,N6,N6-trimethyl-L-lysine. S-Adenosyl-L-methionine + Protein N6,N6-dimethyl-L-lysine <=> S-Adenosyl-L-homocysteine + Protein N6,N6,N6-trimethyl-L-lysine (R04867, EC 2.1.1.354, 2.1.1.355, 2.1.1.356, 2.1.1.60). Catalysed by [histone H3]-lysine9 N-trimethyltransferase EHMT: 104589448, SUVH4, 104600986, 104602742; [histone H3]-lysine4/36 N-trimethyltransferase SMYD: SDG37; [histone H3]-lysine27 N-trimethyltransferase EZH2: SWN; calmodulin-lysine N-methyltransferase: 104604224; [histone H3]-lysine4 N-trimethyltransferase ATXR3: 104585741, 104604951.
  4-Trimethylammoniobutanal => 4-Trimethylammoniobutanoate. 4-Trimethylammoniobutanal + NAD+ + H2O <=> 4-Trimethylammoniobutanoate + NADH + H+ (R03283, EC 1.2.1.3). Catalysed by aldehyde dehydrogenase (NAD+): 104587549, 104593233, 104602015, 104603467, 104605787, 104607546, 104607896; aldehyde dehydrogenase family 7 member A1: ALDH7B4.
